Organism: Atribacter laminatus RT761, genome GCF_015775515.1 (Other_Bacteria); 1 of 2 orthologous groups of one pathway present.

- AdhE, Succinate-semialdehyde dehydrogenase (COG1012; EC 1.2.1.16): RT761_RS01445 (WP_218112324.1, 478 aa), RT761_RS03090 (WP_218112621.1, 476 aa)
  (1) succinate semialdehyde + NADP(+) + H2O = succinate + NADPH + 2 H(+). (2) succinate semialdehyde + NAD(+) + H2O = succinate + NADH + 2 H(+)
Not found in this genome: PutA (COG0506)

Pathway or system: Proline degradation.
